Exchange/demand reaction in Paeniclostridium sordellii R31809
Subsystem of AGORA2 Paeniclostridium sordellii R31809, a genome-scale metabolic model of Paeniclostridium sordellii R31809, version 2.01. It holds 150 reactions and 111 genes.
Reactions are grouped by the subsystem they have in other AGORA2 strains.

- ATP + H2O -> ADP + H+ + phosphate in the cytoplasm. Demand for ATP, Cytosolic, no gene assigned.
- -> DNA replication in the cytoplasm. DNA replication, encoded by Paeniclostridium_sordellii_R31809__.RAST.CDS.3260 and unknown gene and Paeniclostridium_sordellii_R31809__.RAST.CDS.3367 and Paeniclostridium_sordellii_R31809__.RAST.CDS.206 and Paeniclostridium_sordellii_R31809__.RAST.CDS.3254 and Paeniclostridium_sordellii_R31809__.RAST.CDS.3258 and unknown gene and (Paeniclostridium_sordellii_R31809__.RAST.CDS.2661 or Paeniclostridium_sordellii_R31809__.RAST.CDS.399 or Paeniclostridium_sordellii_R31809__.RAST.CDS.321) and unknown genes and Paeniclostridium_sordellii_R31809__.RAST.CDS.3412 and Paeniclostridium_sordellii_R31809__.RAST.CDS.2203 and Paeniclostridium_sordellii_R31809__.RAST.CDS.364 and Paeniclostridium_sordellii_R31809__.RAST.CDS.2118 and Paeniclostridium_sordellii_R31809__.RAST.CDS.3255 and (Paeniclostridium_sordellii_R31809__.RAST.CDS.846 or Paeniclostridium_sordellii_R31809__.RAST.CDS.2220) and unknown gene and Paeniclostridium_sordellii_R31809__.RAST.CDS.363 and Paeniclostridium_sordellii_R31809__.RAST.CDS.1001 and Paeniclostridium_sordellii_R31809__.RAST.CDS.2830 and Paeniclostridium_sordellii_R31809__.RAST.CDS.2666 and Paeniclostridium_sordellii_R31809__.RAST.CDS.1985 and (Paeniclostridium_sordellii_R31809__.RAST.CDS.2727 or Paeniclostridium_sordellii_R31809__.RAST.CDS.1016 or Paeniclostridium_sordellii_R31809__.RAST.CDS.3280).
- -> Protein biosynthesis in the cytoplasm. Protein biosynthesis, encoded by Paeniclostridium_sordellii_R31809__.RAST.CDS.1895 and Paeniclostridium_sordellii_R31809__.RAST.CDS.1937 and Paeniclostridium_sordellii_R31809__.RAST.CDS.2889 and Paeniclostridium_sordellii_R31809__.RAST.CDS.349 and Paeniclostridium_sordellii_R31809__.RAST.CDS.186 and unknown gene and (Paeniclostridium_sordellii_R31809__.RAST.CDS.1919 or Paeniclostridium_sordellii_R31809__.RAST.CDS.2808) and Paeniclostridium_sordellii_R31809__.RAST.CDS.1910 and Paeniclostridium_sordellii_R31809__.RAST.CDS.1892 and Paeniclostridium_sordellii_R31809__.RAST.CDS.1905 and Paeniclostridium_sordellii_R31809__.RAST.CDS.1927 and Paeniclostridium_sordellii_R31809__.RAST.CDS.3279 and Paeniclostridium_sordellii_R31809__.RAST.CDS.1967 and Paeniclostridium_sordellii_R31809__.RAST.CDS.3355 and Paeniclostridium_sordellii_R31809__.RAST.CDS.1897 and Paeniclostridium_sordellii_R31809__.RAST.CDS.3281 and (Paeniclostridium_sordellii_R31809__.RAST.CDS.1935 or Paeniclostridium_sordellii_R31809__.RAST.CDS.1827) and Paeniclostridium_sordellii_R31809__.RAST.CDS.1926 and Paeniclostridium_sordellii_R31809__.RAST.CDS.1896 and Paeniclostridium_sordellii_R31809__.RAST.CDS.2705 and Paeniclostridium_sordellii_R31809__.RAST.CDS.1900 and Paeniclostridium_sordellii_R31809__.RAST.CDS.2207 and Paeniclostridium_sordellii_R31809__.RAST.CDS.286 and Paeniclostridium_sordellii_R31809__.RAST.CDS.3424 and Paeniclostridium_sordellii_R31809__.RAST.CDS.175 and Paeniclostridium_sordellii_R31809__.RAST.CDS.1903 and Paeniclostridium_sordellii_R31809__.RAST.CDS.1918 and Paeniclostridium_sordellii_R31809__.RAST.CDS.3285 and Paeniclostridium_sordellii_R31809__.RAST.CDS.934 and Paeniclostridium_sordellii_R31809__.RAST.CDS.2890 and Paeniclostridium_sordellii_R31809__.RAST.CDS.1973 and (Paeniclostridium_sordellii_R31809__.RAST.CDS.3381 or Paeniclostridium_sordellii_R31809__.RAST.CDS.1280) and Paeniclostridium_sordellii_R31809__.RAST.CDS.2103 and Paeniclostridium_sordellii_R31809__.RAST.CDS.273 and Paeniclostridium_sordellii_R31809__.RAST.CDS.3363 and Paeniclostridium_sordellii_R31809__.RAST.CDS.1908 and Paeniclostridium_sordellii_R31809__.RAST.CDS.1917 and Paeniclostridium_sordellii_R31809__.RAST.CDS.1972 and Paeniclostridium_sordellii_R31809__.RAST.CDS.2902 and Paeniclostridium_sordellii_R31809__.RAST.CDS.1916 and Paeniclostridium_sordellii_R31809__.RAST.CDS.2886 and Paeniclostridium_sordellii_R31809__.RAST.CDS.207 and Paeniclostridium_sordellii_R31809__.RAST.CDS.2142 and Paeniclostridium_sordellii_R31809__.RAST.CDS.1894 and (Paeniclostridium_sordellii_R31809__.RAST.CDS.2985 or Paeniclostridium_sordellii_R31809__.RAST.CDS.1817) and Paeniclostridium_sordellii_R31809__.RAST.CDS.1968 and unknown gene and Paeniclostridium_sordellii_R31809__.RAST.CDS.1909 and Paeniclostridium_sordellii_R31809__.RAST.CDS.2984 and Paeniclostridium_sordellii_R31809__.RAST.CDS.3261 and Paeniclostridium_sordellii_R31809__.RAST.CDS.173 and Paeniclostridium_sordellii_R31809__.RAST.CDS.2895 and Paeniclostridium_sordellii_R31809__.RAST.CDS.1893 and Paeniclostridium_sordellii_R31809__.RAST.CDS.1907 and Paeniclostridium_sordellii_R31809__.RAST.CDS.1898 and Paeniclostridium_sordellii_R31809__.RAST.CDS.2100 and Paeniclostridium_sordellii_R31809__.RAST.CDS.1891 and Paeniclostridium_sordellii_R31809__.RAST.CDS.1901 and Paeniclostridium_sordellii_R31809__.RAST.CDS.1906 and unknown gene and (Paeniclostridium_sordellii_R31809__.RAST.CDS.3053 or Paeniclostridium_sordellii_R31809__.RAST.CDS.2946) and Paeniclostridium_sordellii_R31809__.RAST.CDS.412 and Paeniclostridium_sordellii_R31809__.RAST.CDS.287 and Paeniclostridium_sordellii_R31809__.RAST.CDS.1899 and Paeniclostridium_sordellii_R31809__.RAST.CDS.2120 and Paeniclostridium_sordellii_R31809__.RAST.CDS.1974 and Paeniclostridium_sordellii_R31809__.RAST.CDS.1987 and Paeniclostridium_sordellii_R31809__.RAST.CDS.1978 and Paeniclostridium_sordellii_R31809__.RAST.CDS.1904 and unknown gene and Paeniclostridium_sordellii_R31809__.RAST.CDS.2894 and Paeniclostridium_sordellii_R31809__.RAST.CDS.2462 and Paeniclostridium_sordellii_R31809__.RAST.CDS.2211 and Paeniclostridium_sordellii_R31809__.RAST.CDS.1890 and Paeniclostridium_sordellii_R31809__.RAST.CDS.1902 and Paeniclostridium_sordellii_R31809__.RAST.CDS.1921 and Paeniclostridium_sordellii_R31809__.RAST.CDS.2131.
- -> RNA transcription in the cytoplasm. RNA transcription, encoded by (Paeniclostridium_sordellii_R31809__.RAST.CDS.1002 or Paeniclostridium_sordellii_R31809__.RAST.CDS.2489) and unknown gene and Paeniclostridium_sordellii_R31809__.RAST.CDS.1971 and Paeniclostridium_sordellii_R31809__.RAST.CDS.404 and Paeniclostridium_sordellii_R31809__.RAST.CDS.1920 and Paeniclostridium_sordellii_R31809__.RAST.CDS.3262 and Paeniclostridium_sordellii_R31809__.RAST.CDS.2171 and unknown genes and Paeniclostridium_sordellii_R31809__.RAST.CDS.2201 and unknown gene and Paeniclostridium_sordellii_R31809__.RAST.CDS.2210 and Paeniclostridium_sordellii_R31809__.RAST.CDS.1970.
Boundary reactions, cytoplasm, leaves the system: 4-Hydroxy-benzyl alcohol; 5-deoxyribose; Hydroquinone; Biotin.
Boundary reactions, extracellular, both ways: meso-2,6-Diaminoheptanedioate; 4-Aminobutanoate; L-cysteate(1-); Acetate; Acetaldehyde; N-acetyl-D-glucosamine; Adenosine; Adenosylcobalamin; D-alanine; L-alanine; L-alanyl-L-aspartate; L-alanyl-L-glutamine; L-alanyl-L-glutamate; L-alanylglycine; L-alanyl-L-histidine; L-alanyl-L-leucine; L-alanyl-L-threonine; Arbutin; L-arginine; Arsenobetaine; arsenite; arsenate; L-aspartate; (R)-3-hydroxybutyrate; Biotin; Butyrate; butanesulfonate; calcium(2+); Cob(I)alamin; Cob(II)alamin; Cadmium; cellobiose; L-cysteinylglycine; Methanethiol; Chloride; Carbon dioxide; Co2+; chromate; Cu2+; Cytidine; 2-deoxyadenosine; Deoxycytidine; Deoxyguanosine; Deoxyinosine; 2-deoxy-D-ribose; Deoxyuridine; ethanesulfonate; Ethanol; Fe2+; Fe3+; Ferrichrome; Folate; Formate; D-Fructose; galactitol; D-Glucosamine; D-glucose; L-glutamate; Glycine; Glycyl-L-asparagine; Glycyl-L-aspartate; glycine betaine; Glycerol; Glycerol 3-phosphate; Gly-Cys; Glycyl-L-glutamine; Glycyl-L-glutamate; Glycylleucine; Glycyl-L-methionine; Glycylphenylalanine; Glycylproline; Glycyl-L-tyrosine; proton; Hydrogen; Water; hexanesulfonate; Hg2+; L-histidine; Hypoxanthine; L-isoleucine; Indole; Inosine; Isethionic acid; Isobutyrate, 2-Methylpropanoate; Isocaproate; Isovalerate, 3-Methylbutanoate; potassium; D-lactate; L-leucine; L-lysine; Maltose; D-Mannose; L-methionine; L-methionyl-L-alanine; magnesium; Mn2+; D-Mannitol; 3-(n-Morpholino)Propanesulfonic Acid; Menaquinone 7; methanesulfonate; Sodium; Nicotinate; Ammonium; O2; Ornithine; phenylacetate; Lead; L-phenylalanine; Protoheme; keto-phenylpyruvate; hydrogenphosphate; (R)-Pantothenate; Propionate; L-proline; Putrescine; Ubiquinone-8; D-ribose; Riboflavin; Salicin; D-glucitol; D-serine; L-serine; Siroheme; sulfate; Spermidine; Succinate; Sucrose; sulfoacetate; Taurine; Thiamin; L-threonine; Thymidine; Trehalose; L-tryptophan; L-tyrosine; uracil; Urea; Uridine; L-valine; Zinc.
Boundary reactions, cytoplasm, both ways: Produced biomass; Peptidoglycan polymer (n-1 subunits).